CDHR3: predicted functional interactions
Reactome functional interaction network. Organism: Homo sapiens.

CDHR3 has a predicted functional interaction (classifier score) with CDH26 (0.90), CDHR4 (0.90), CLSTN1 (0.93), DCHS2 (0.89), PCDHA11 (0.89), PCDHA13 (0.89), PCDHA2 (0.89), PCDHA3 (0.89), PCDHA4 (0.89), PCDHA7 (0.89), PCDHA8 (0.89), PCDHAC1 (0.89), PCDHB8 (0.89), PCDHGA2 (0.89), PCDHGA5 (0.89), PCDHGA6 (0.89), PCDHGA7 (0.89), PCDHGB1 (0.89), PCDHGB2 (0.89), PCDHGB4 (0.89), PCDHGC4 (0.89).